One subsystem of EMBL GEMs Legionella fairfieldensis ATCC 49588, a genome-scale metabolic model of Legionella fairfieldensis ATCC 49588: 24 reactions and 16 genes.
The model file names no subsystems; reactions are grouped by the subsystem or pathway that their identifiers have in BiGG, VMH, KEGG or MetaCyc, so a group may be only a fragment of its pathway.

1. 4-aminobutyrate transaminase, EC 2.6.1.19
   4-Aminobutanoate + 2-Oxoglutarate → L-Glutamate + Succinic semialdehyde  (cytosol)
   Genes: WP_028388960.1

2. N-acetylglutamate synthase, EC 2.3.1.1
   Acetyl-CoA + L-Glutamate → N-Acetyl-L-glutamate + CoA + H+  (cytosol)

3. Acetylglutamate kinase, EC 2.7.2.8
   N-Acetyl-L-glutamate + ATP → N-Acetyl-L-glutamyl 5-phosphate + ADP  (cytosol)

4. N-acetyl-g-glutamyl-phosphate reductase, EC 1.2.1.38
   N-Acetyl-L-glutamate 5-semialdehyde + NADP+ + Phosphate ⇌ N-Acetyl-L-glutamyl 5-phosphate + H+ + NADPH  (cytosol)

5. Acetylornithine transaminase, EC 2.6.1.11
   N2-Acetyl-L-ornithine + 2-Oxoglutarate ⇌ N-Acetyl-L-glutamate 5-semialdehyde + L-Glutamate  (cytosol)
   Genes: WP_028388960.1

6. N-acetylornithine deacetylase
   N-Acetyl-L-glutamate 5-semialdehyde + H2O → Acetate + L-Glutamate 5-semialdehyde  (cytosol)
   Genes: WP_028388057.1

7. L-glutamate 5-semialdehyde dehydratase (spontaneous)
   L-Glutamate 5-semialdehyde → 1-Pyrroline-5-carboxylate + H+ + H2O  (cytosol)
   Genes: none (spontaneous)

8. 1-pyrroline-5-carboxylate dehydrogenase, EC 1.5.1.12
   1-Pyrroline-5-carboxylate + 2 H2O + NAD+ → L-Glutamate + H+ + NADH  (cytosol)
   Genes: WP_028389509.1

9. Glutamate 5-kinase, EC 2.7.2.11
   ATP + L-Glutamate → ADP + L-Glutamate 5-phosphate  (cytosol)
   Genes: WP_028387907.1

10. Glutamate-5-semialdehyde dehydrogenase, EC 1.2.1.41
   L-Glutamate 5-phosphate + H+ + NADPH → L-Glutamate 5-semialdehyde + NADP+ + Phosphate  (cytosol)
   Genes: WP_028387908.1

11. Pyrroline-5-carboxylate reductase, EC 1.5.1.2
   1-Pyrroline-5-carboxylate + 2 H+ + NADPH → NADP+ + L-Proline  (cytosol)
   Genes: WP_028388268.1

12. Proline dehydrogenase, EC 1.5.99.8
   FAD + L-Proline → 1-Pyrroline-5-carboxylate + FADH2 + H+  (cytosol)
   Genes: WP_028389509.1

13. Succinate-semialdehyde dehydrogenase (NAD), EC 1.2.1.24
   H2O + NAD+ + Succinic semialdehyde → 2 H+ + NADH + Succinate  (cytosol)
   Genes: WP_028387861.1

14. Succinate-semialdehyde dehydrogenase (NADP), EC 1.2.1.79
   H2O + NADP+ + Succinic semialdehyde → 2 H+ + NADPH + Succinate  (cytosol)
   Genes: WP_028387861.1

15. Acetylornithine deacetylase, EC 3.5.1.16
   N2-Acetyl-L-ornithine + H2O → Acetate + Ornithine  (cytosol)
   Genes: WP_028388057.1

16. Ornithine cyclodeaminase, EC 4.3.1.12
   Ornithine → Ammonium + L-Proline  (cytosol)
   Genes: WP_028389540.1

17. Ornithine transaminase, EC 2.6.1.13
   2-Oxoglutarate + Ornithine → L-Glutamate + L-Glutamate 5-semialdehyde  (cytosol)
   Genes: WP_028388960.1

18. Aminopeptidase (pro-gly)
   H2O + L-Prolinylglycine → Glycine + L-Proline  (cytosol)
   Genes: WP_028387703.1 or WP_028387706.1 or WP_028389475.1

19. Arginine succinyltransferase, EC 2.3.1.109
   L-Arginine + Succinyl-CoA → CoA + H+ + N2-Succinyl-L-arginine  (cytosol)
   Genes: WP_051555257.1

20. Succinylarginine dihydrolase, EC 3.5.3.23
   2 H+ + 2 H2O + N2-Succinyl-L-arginine → CO2 + 2 Ammonium + N2-Succinyl-L-ornithine  (cytosol)
   Genes: WP_028389517.1

21. Succinylornithine transaminase, EC 2.6.1.81
   2-Oxoglutarate + N2-Succinyl-L-ornithine → L-Glutamate + N2-Succinyl-L-glutamate 5-semialdehyde  (cytosol)
   Genes: WP_028389517.1

22. Succinylglutamic semialdehyde dehydrogenase, EC 1.2.1.71
   H2O + NAD+ + N2-Succinyl-L-glutamate 5-semialdehyde → 2 H+ + NADH + N2-Succinyl-L-glutamate  (cytosol)
   Genes: WP_035919012.1

23. Succinylglutamate desuccinylase, EC 3.5.1.96
   H2O + N2-Succinyl-L-glutamate → L-Glutamate + Succinate  (cytosol)

24. Carbamoyl-phosphate synthase (glutamine-hydrolysing), EC 6.3.5.5
   2 ATP + L-Glutamine + H2O + Bicarbonate → 2 ADP + Carbamoyl phosphate + L-Glutamate + 2 H+ + Phosphate  (cytosol)
   Genes: WP_028387989.1 or WP_028388252.1 or (WP_028387989.1 and WP_028388252.1)

Genes: WP_028388960.1, WP_028388057.1, WP_028387703.1, WP_028387706.1, WP_028389475.1, WP_051555257.1, WP_028387989.1, WP_028388252.1, WP_028387908.1, WP_028387907.1, WP_028389540.1, WP_028389509.1, WP_028388268.1, WP_028389517.1, WP_035919012.1, WP_028387861.1

Subsystem: Arginine and proline metabolism